Exchange and demand reactions in Thioalkalivibrio versutus D301
Subsystem of EMBL GEMs Thioalkalivibrio versutus D301, a genome-scale metabolic model of Thioalkalivibrio versutus D301. It holds 190 reactions.

Boundary reactions, extracellular space, both ways: D-Glucose; H2O; Meso-2,6-Diaminoheptanedioate; H+; L-Leucine; 3-Methylbutanoic acid; L-alanine-D-glutamate-meso-2,6-diaminoheptanedioate; 4-Hydroxybenzoate; 4-Hydroxyphenylacetaldehyde; L-Alanine; 4-Hydroxy-L-threonine; Chloride; L-alanine-D-glutamate-meso-2,6-diaminoheptanedioate-D-alanine; L-Arabinose; 4-Aminobutanoate; Acetaldehyde; Acetate; Choline; Phosphate; Adenosine; Ammonium; Adenine; Agmatine; L-Malate; D-Alanyl-D-alanine; L-Asparagine; D-Alanine; L-Glutamine; Glycine; L-Serine; L-Threonine; L-Arginine; Allantoin; AMP; Cys-Gly; Maltose; N-Acetyl-D-glucosamine(anhydrous)N-Acetylmuramic acid; Fe3+; Ornithine; L-Phenylalanine; Arsenite; Arsenate; Potassium; L-Proline; Methanol; Butanesulfonate; Butyrate (n-C4:0); Benzoate; Calcium; Choline sulfate; N,N'-diacetylchitobiose; Citrate; Magnesium; Mn2+; Co2+; Zinc; Succinate; Formate; Cold adapted KDO(2)-lipid (A); Oxalate; CMP; CO2; Cytosine; Cu2+; Cu+; Hydrogen cyanide; Cyanate; O2; L-Glutamate; Cytidine; Deoxyadenosine; DAMP; DCMP; Deoxycytidine; Dodecanoate (n-C12:0); DGMP; Deoxyguanosine; D-Lactate; Dimethyl sulfide; Dimethyl sulfoxide; D-Serine; DTMP; Deoxyuridine; 1-deoxy-D-xylulose; Hexadecanoate (n-C16:0); Hexadecenoate (n-C16:1); Octadecanoate (n-C18:0); Octadecenoate (n-C18:1); Tetradecanoate (n-C14:0); Ethanesulfonate; Ethanol; H2; D-Fructose 6-phosphate; Formaldehyde; Fe2+; Enterochelin; Fe-enterobactin; Folate; D-Fructose; Fumarate; Sn-Glycero-3-phosphocholine; Sn-Glycero-3-phosphoethanolamine; Glycerophosphoglycerol; Sn-Glycero-3-phospho-1-inositol; Glycerophosphoserine; Reduced glutathione; D-Gluconate; D-Glucuronate; Glycerol 3-phosphate; D-Glyceraldehyde; Glycine betaine; Glycerol 2-phosphate; Glycolate; Glycerol; GMP; Guanosine; Hydrogen peroxide; Guanine; Hydrogen sulfide; 3-hydroxycinnamic acid; Protoheme; 3-(3-hydroxy-phenyl)propionate; Hypoxanthine; Hexanoate (n-C6:0); Isobutyrate; L-Isoleucine; IMP; Indole; Myo-Inositol; Isethionic acid; KDO(2)-lipid IV(A); Lactose; KDO(2)-lipid (A); Lipoate; Molybdate; Undecaprenyl diphosphate; Methanesulfonate; Nitrous oxide; Nicotinate; NMN; Nitrite; UMP; Nitrate; Nitric oxide; Uridine; Phenylacetaldehyde; Phenylacetic acid; Propanal; Propionate (n-C3:0); Phenylpropanoate.
Boundary reactions, extracellular space, both ways: L-Prolinylglycine; Putrescine; Pyridoxamine; Pyridoxine; Pyruvate; Quinate; Sulfate; L-Tyrosine; L-Valine; Spermidine; Thiocyanate; Urea; D-Sorbitol; Sulfite; Sulfur; Sucrose; Sulfoacetate; D-tartrate; Tetrathionate; Thymidine; L-Threonine O-3-phosphate; Trimethylamine; Trimethylamine N-oxide; Toluene; Trehalose; Thiosulfate; Tetradecenoate (n-C14:1); Tyramine; Undecaprenyl phosphate; Xanthine; Xanthosine 5'-phosphate; Xanthosine; D-Xylose.
Boundary reactions, cytosol, leaves the system: 2-Octaprenyl-6-hydroxyphenol; P-Cresol; 4-Hydroxy-benzyl alcohol; 5'-deoxyribose; Bis-molybdopterin guanine dinucleotide; Lipoate (protein bound); Siroheme.